One subsystem of KBase model GCF_000968135.1, a genome-scale metabolic model of Magnetospira sp. QH-2: 15 reactions and 22 genes.
The model file names no subsystems; reactions are grouped by the subsystem or pathway that their identifiers have in BiGG, VMH, KEGG or MetaCyc, so a group may be only a fragment of its pathway.

1. 5,6,7,8-tetrahydrobiopterin:NAD+ oxidoreductase, EC 1.5.1.34, 1.6.99.7
   NADH + H+ + Dihydrobiopterin ⇌ NAD + Tetrahydrobiopterin  (cytosol)
   Genes: MGMAQ_RS08680

2. 5,6,7,8-tetrahydrobiopterin:NADP+ oxidoreductase, EC 1.5.1.34
   NADPH + H+ + Dihydrobiopterin ⇌ NADP + Tetrahydrobiopterin  (cytosol)
   Genes: MGMAQ_RS08680

3. chorismate:L-glutamine aminotransferase, EC 2.6.1.85
   L-Glutamine + Chorismate ⇌ L-Glutamate + ADC  (cytosol)
   Genes: MGMAQ_RS09930 or MGMAQ_RS09930

4. 7,8-dihydropteroate:L-glutamate ligase (ADP-forming), EC 6.3.2.12, 6.3.2.17
   ATP + L-Glutamate + Dihydropteroate → ADP + Phosphate + H+ + Dihydrofolate  (cytosol)
   Genes: MGMAQ_RS03015

5. Tetrahydrofolate:L-glutamate gamma-ligase (ADP-forming), EC 6.3.2.17
   ATP + L-Glutamate + Tetrahydrofolate → ADP + Phosphate + H+ + THF-L-glutamate  (cytosol)
   Genes: MGMAQ_RS03015

6. 4-amino-4-deoxychorismate pyruvate-lyase, EC 4.1.3.38
   ADC → Pyruvate + H+ + ABEE  (cytosol)
   Genes: MGMAQ_RS10375

7. 2-amino-4-hydroxy-6-hydroxymethyl-7,8-dihydropteridine-diphosphate:4-aminobenzoate 2-amino-4-hydroxydihydropteridine-6-methenyltransferase, EC 2.5.1.15
   ABEE + 2-Amino-4-hydroxy-6-hydroxymethyl-7-8-dihydropteridinediphosphate → PPi + H+ + Dihydropteroate  (cytosol)
   Genes: MGMAQ_RS06700

8. 2-amino-4-hydroxy-6-hydroxymethyl-7,8-dihydropteridine:4-aminobenzoate 2-amino-4-hydroxydihydropteridine-6-methenyltransferase, EC 2.5.1.15
   ABEE + 6-hydroxymethyl dihydropterin ⇌ H2O + Dihydropteroate  (cytosol)
   Genes: MGMAQ_RS06700

9. GTP 8,9-hydrolase, EC 3.5.4.16
   H2O + GTP → Formamidopyrimidine nucleoside triphosphate  (cytosol)
   Genes: MGMAQ_RS01370

10. formamidopyrimidine nucleoside triphosphate amidohydrolase, EC 3.5.4.16
   H2O + Formamidopyrimidine nucleoside triphosphate ⇌ Formate + H+ + 2,5-Diaminopyrimidine nucleoside triphosphate  (cytosol)
   Genes: MGMAQ_RS01370

11. 2,5-Diaminopyrimidine nucleoside triphosphate mutase, EC 3.5.4.16
   2,5-Diaminopyrimidine nucleoside triphosphate ⇌ 2,5-Diamino-6-(5'-triphosphoryl-3',4'-trihydroxy-2'-oxopentyl)- amino-4-oxopyrimidine  (cytosol)
   Genes: MGMAQ_RS01370

12. 2-Amino-4-hydroxy-6-(erythro-1,2,3-trihydroxypropyl) dihydropteridine triphosphate hydrolase, EC 3.5.4.16
   2,5-Diamino-6-(5'-triphosphoryl-3',4'-trihydroxy-2'-oxopentyl)- amino-4-oxopyrimidine → H2O + 7,8-Dihydroneopterin 3'-triphosphate  (cytosol)
   Genes: MGMAQ_RS01370

13. 2-Amino-4-hydroxy-6-(erythro-1,2,3-trihydroxypropyl) dihydropteridine triphosphate phosphohydrolase (alkaline optimum), EC 3.1.3.1
   3 H2O + 7,8-Dihydroneopterin 3'-triphosphate → 3 Phosphate + 3 H+ + Dihydroneopterin  (cytosol)
   Genes: MGMAQ_RS11575 and MGMAQ_RS16300 and MGMAQ_RS06155 and MGMAQ_RS14390 and MGMAQ_RS19280 and MGMAQ_RS10250 and MGMAQ_RS19695 and MGMAQ_RS19990 and MGMAQ_RS14395 and MGMAQ_RS08990 and MGMAQ_RS07710 and MGMAQ_RS16855 and MGMAQ_RS04725 and MGMAQ_RS10555

14. 2-amino-4-hydroxy-6-(D-erythro-1,2,3-trihydroxypropyl)-7,8-dihydropteridine glycolaldehyde-lyase, EC 4.1.2.25
   Dihydroneopterin ⇌ Glycolaldehyde + 6-hydroxymethyl dihydropterin  (cytosol)
   Genes: MGMAQ_RS14465

15. ATP:2-amino-4-hydroxy-6-hydroxymethyl-7,8-dihydropteridine 6'-pyrophosphotransferase, EC 2.7.6.3
   ATP + 6-hydroxymethyl dihydropterin ⇌ AMP + H+ + 2-Amino-4-hydroxy-6-hydroxymethyl-7-8-dihydropteridinediphosphate  (cytosol)
   Genes: MGMAQ_RS07930

Genes: MGMAQ_RS06700, MGMAQ_RS14465, MGMAQ_RS01370, MGMAQ_RS07930, MGMAQ_RS11575, MGMAQ_RS16300, MGMAQ_RS06155, MGMAQ_RS14390, MGMAQ_RS19280, MGMAQ_RS10250, MGMAQ_RS19695, MGMAQ_RS19990, MGMAQ_RS14395, MGMAQ_RS08990, MGMAQ_RS07710, MGMAQ_RS16855, MGMAQ_RS04725, MGMAQ_RS10555, MGMAQ_RS08680, MGMAQ_RS10375, MGMAQ_RS09930, MGMAQ_RS03015

Subsystem: Folate biosynthesis